MapMan bin: Vesicle trafficking > post-Golgi trafficking > vesicle tethering > HOPS/CORVET tethering complexes
Species: Elaeis guineensis
Database: MapMan bin assignment (PLAZA 5.0)
Identifier: 22.3.4.9
Parent bin: Vesicle trafficking > post-Golgi trafficking > vesicle tethering
Child terms with annotated genes: Vesicle trafficking > post-Golgi trafficking > vesicle tethering > HOPS/CORVET tethering complexes > component VPS11 (2); Vesicle trafficking > post-Golgi trafficking > vesicle tethering > HOPS/CORVET tethering complexes > component VPS16/VCL1 (1); Vesicle trafficking > post-Golgi trafficking > vesicle tethering > HOPS/CORVET tethering complexes > component VPS18 (1); Vesicle trafficking > post-Golgi trafficking > vesicle tethering > HOPS/CORVET tethering complexes > component VPS33 (2); Vesicle trafficking > post-Golgi trafficking > vesicle tethering > HOPS/CORVET tethering complexes > HOPS-specific component VPS41/VAM2 (2); Vesicle trafficking > post-Golgi trafficking > vesicle tethering > HOPS/CORVET tethering complexes > CORVET-specific component VPS3 (1); Vesicle trafficking > post-Golgi trafficking > vesicle tethering > HOPS/CORVET tethering complexes > CORVET-specific component VPS8 (1)

Vesicle trafficking > post-Golgi trafficking > vesicle tethering > HOPS/CORVET tethering complexes > component VPS11 (2):
p5.00_sc00049_p0136, p5.00_sc00068_p0081

Vesicle trafficking > post-Golgi trafficking > vesicle tethering > HOPS/CORVET tethering complexes > component VPS16/VCL1 (1):
- p5.00_sc00065_p0009

Vesicle trafficking > post-Golgi trafficking > vesicle tethering > HOPS/CORVET tethering complexes > component VPS18 (1):
- p5.00_sc00009_p0183

Vesicle trafficking > post-Golgi trafficking > vesicle tethering > HOPS/CORVET tethering complexes > component VPS33 (2):
- p5.00_sc00115_p0024
- p5.00_sc00238_p0003

Vesicle trafficking > post-Golgi trafficking > vesicle tethering > HOPS/CORVET tethering complexes > HOPS-specific component VPS41/VAM2 (2):
p5.00_sc00017_p0074, p5.00_sc00103_p0037

Vesicle trafficking > post-Golgi trafficking > vesicle tethering > HOPS/CORVET tethering complexes > CORVET-specific component VPS3 (1):
p5.00_sc00006_p0165

Vesicle trafficking > post-Golgi trafficking > vesicle tethering > HOPS/CORVET tethering complexes > CORVET-specific component VPS8 (1):
p5.00_sc00707_p0002
